Organism: Brachypodium distachyon
Source: MapMan bin assignment (PLAZA 5.0)

H3K9 (1):
LOC100841839

H3K36 (3):
- LOC100824948 (protein EMSY-LIKE 3)
- LOC100836980 (protein EMSY-LIKE 3)
- LOC100837286 (protein EMSY-LIKE 3)

MapMan bin: Chromatin organisation > post-translational histone modification > histone lysine methylation > histone methylation reader activities
Identifier: 12.3.3.9
Parent bin: Chromatin organisation > post-translational histone modification > histone lysine methylation
Child terms with annotated genes: Chromatin organisation > post-translational histone modification > histone lysine methylation > histone methylation reader activities > histone H3K9 methylation reader (AGDP1) (1); Chromatin organisation > post-translational histone modification > histone lysine methylation > histone methylation reader activities > histone H3K36 methylation reader (EML) (3)
